Pathway: Pantothenate and CoA biosynthesis - Mesoplasma lactucae
KEGG pathway mlac00770
Organism: Mesoplasma lactucae (Prokaryotes > Bacteria > Mycoplasmatota > Mesoplasma)
Derived from the reference map by orthology, which does not show that the pathway is active here.
Class: Metabolism > Metabolism of cofactors and vitamins

[Reactions]
* Pantetheine 4'-phosphate <=> Dephospho-CoA. ATP + Pantetheine 4'-phosphate <=> Diphosphate + Dephospho-CoA (R03035, EC 2.7.7.3). Catalysed by pantetheine-phosphate adenylyltransferase: coaD (CP520_02305).
* Dephospho-CoA => CoA. ATP + Dephospho-CoA <=> ADP + CoA (R00130, EC 2.7.1.24). Catalysed by dephospho-CoA kinase: CP520_01250.
* CoA + Apo-[acyl-carrier protein] => Acyl-carrier protein + Adenosine 3',5'-bisphosphate. CoA + Apo-[acyl-carrier protein] <=> Adenosine 3',5'-bisphosphate + Acyl-carrier protein (R01625, EC 2.7.8.7). Catalysed by holo-[acyl-carrier protein] synthase: acpS (CP520_01755).
* Pyruvate => (S)-2-Acetolactate. (S)-2-Acetolactate + CO2 <=> 2 Pyruvate (R00226, EC 2.2.1.6). Catalysed by acetolactate synthase I/II/III large subunit: CP520_03380.
